MapMan bin: Coenzyme metabolism > tetrahydrofolate metabolism > gamma-glutamyl hydrolase (GGH)
Species: Acer truncatum
Database: MapMan bin assignment (PLAZA 5.0)
Identifier: 7.5.8
Parent bin: Coenzyme metabolism > tetrahydrofolate metabolism

Genes assigned to this bin (1):
- Atru.chr2.2059
